MapMan bin: RNA processing > organelle RNA modification > tRNA wobble uridine modification
Species: Solanum tuberosum
Database: MapMan bin assignment (Mercator4 v7, UniTato)
Identifier: 15.7.1
Parent bin: RNA processing > organelle RNA modification
Child terms with annotated genes: RNA processing > organelle RNA modification > tRNA wobble uridine modification > MnmEG uridine 5-carboxymethylaminomethyl modification complex (2); RNA processing > organelle RNA modification > tRNA wobble uridine modification > MnmA-type tRNA thiouridylase (1); RNA processing > organelle RNA modification > tRNA wobble uridine modification > TrmL-type tRNA methyltransferase (1)

RNA processing > organelle RNA modification > tRNA wobble uridine modification > MnmEG uridine 5-carboxymethylaminomethyl modification complex (2):
Soltu.DM.01G026110, Soltu.DM.04G028970

RNA processing > organelle RNA modification > tRNA wobble uridine modification > MnmA-type tRNA thiouridylase (1):
- Soltu.DM.09G022470

RNA processing > organelle RNA modification > tRNA wobble uridine modification > TrmL-type tRNA methyltransferase (1):
- Soltu.DM.01G027810
